2-arachidonoylglycerol biosynthesis in Chordaria linearis
Subsystem of 16bestgem Chordaria linearis, a genome-scale metabolic model of Chordaria linearis. It holds 4 reactions and 11 genes.

- 2-arachidonoyl-sn-glycero-3-phospho-D-myo-inositol 4,5-bisphosphate + H2O → 2-arachidonoylglycerol + D-myo-inositol (1,4,5)-trisphosphate + H+ in the cytosol. RXN-20519, encoded by (C_linearis_contig3_7904_1) or (C_linearis_contig76_15236_1) or (C_linearis_contig31_8270_1).
- a 1-acyl-2-arachidonoyl-sn-glycero-3-phospho-D-myo-inositol 4,5-bisphosphate + H2O → an 1-acyl-2-arachidonoyl-sn-glycerol + D-myo-inositol (1,4,5)-trisphosphate + H+ in the cytosol. RXN-20523, encoded by (C_linearis_contig3_7904_1) or (C_linearis_contig31_8270_1) or (C_linearis_contig76_15236_1).
- a 1-acyl-2-arachidonoyl-phosphatidylcholine + H2O → an 1-acyl-2-arachidonoyl-sn-glycerol + phosphocholine + H+ in the cytosol. RXN-20534, encoded by C_linearis_contig26_6542_1.
- a 1-acyl-2-arachidonoyl-sn-glycerol 3-phosphate + H2O → an 1-acyl-2-arachidonoyl-sn-glycerol + phosphate in the cytosol. RXN-20535, encoded by (C_linearis_contig11_1277_1 and C_linearis_contig44_10845_1) or (C_linearis_contig109_1109_1) or (C_linearis_contig5_11480_1) or (C_linearis_contig65_13820_1) or (C_linearis_contig48_11243_1) or (C_linearis_contig15_3226_1) or (C_linearis_contig44_10845_1) or (C_linearis_contig11_1277_1).

Genes: C_linearis_contig3_7904_1, C_linearis_contig76_15236_1, C_linearis_contig31_8270_1, C_linearis_contig26_6542_1, C_linearis_contig11_1277_1, C_linearis_contig44_10845_1, C_linearis_contig109_1109_1, C_linearis_contig5_11480_1, C_linearis_contig65_13820_1, C_linearis_contig48_11243_1, C_linearis_contig15_3226_1